A KEGG organism pathway
Organism: Desulfovibrio fairfieldensis (Prokaryotes > Bacteria > Thermodesulfobacteriota > Desulfovibrio)
Projected from a reference pathway through KEGG orthologs, so not all of it need apply to this organism.

[Reaction sequence 1]
Step 1: Oxaloacetate + Acetyl-CoA <=> Citrate. Citrate + CoA <=> Acetyl-CoA + H2O + Oxaloacetate (R00351, EC 2.3.3.3). Catalysed by citrate (Re)-synthase: AXF13_13150.
Step 2: Citrate <=> Isocitrate. Citrate <=> cis-Aconitate + H2O (R01325, EC 4.2.1.3). Catalysed by aconitate hydratase: AXF13_13165. Then: Isocitrate <=> cis-Aconitate + H2O (R01900, EC 4.2.1.3). Catalysed by aconitate hydratase: AXF13_13165. Alternatively: Citrate <=> Isocitrate (R01324, EC 4.2.1.3). Catalysed by aconitate hydratase: AXF13_13165.
Step 3: Isocitrate => 2-Oxoglutarate. Isocitrate + NADP+ <=> Oxalosuccinate + NADPH + H+ (R01899, EC 1.1.1.42). Catalysed by isocitrate dehydrogenase: AXF13_13155. Then: Oxalosuccinate <=> 2-Oxoglutarate + CO2 (R00268, EC 1.1.1.42). Catalysed by isocitrate dehydrogenase: AXF13_13155. Alternatively: Isocitrate + NADP+ <=> 2-Oxoglutarate + CO2 + NADPH + H+ (R00267, EC 1.1.1.42). Catalysed by isocitrate dehydrogenase: AXF13_13155.

[Reaction sequence 2 (genes listed for only part of it)]
Step 1: Acetyl-CoA + Oxaloacetate <=> Citrate. Reaction R00351 (AXF13_13150), as in step 1 of reaction sequence 1.
Step 2: Citrate <=> Isocitrate. Reaction R01325 (AXF13_13165), as in step 2 of reaction sequence 1. Then: Reaction R01900 (AXF13_13165), as in step 2 of reaction sequence 1. Alternatively: Reaction R01324 (AXF13_13165), as in step 2 of reaction sequence 1.
Step 3: Isocitrate => 2-Oxoglutarate. Reaction R01899 (AXF13_13155), as in step 3 of reaction sequence 1. Then: Reaction R00268 (AXF13_13155), as in step 3 of reaction sequence 1. Alternatively: Reaction R00267 (AXF13_13155), as in step 3 of reaction sequence 1.
Step 4: 2-Oxoglutarate + Enzyme N6-(lipoyl)lysine => [Dihydrolipoyllysine-residue succinyltransferase] S-succinyldihydrolipoyllysine. Reaction R00621 then R03316 or R01700. No gene is listed for this step.
Step 5: [Dihydrolipoyllysine-residue succinyltransferase] S-succinyldihydrolipoyllysine <=> Succinyl-CoA + Enzyme N6-(dihydrolipoyl)lysine. Reaction R02570. No gene is listed for this step.
Step 6: Enzyme N6-(dihydrolipoyl)lysine <=> Enzyme N6-(lipoyl)lysine. Enzyme N6-(dihydrolipoyl)lysine + NAD+ <=> Enzyme N6-(lipoyl)lysine + NADH + H+ (R07618, EC 1.8.1.4). Catalysed by dihydrolipoyl dehydrogenase: AXF13_05665.
- Alternative to steps 4-5: 2-Oxoglutarate <=> Succinyl-CoA. 2 Reduced ferredoxin + Succinyl-CoA + CO2 + 2 H+ <=> 2 Oxidized ferredoxin + 2-Oxoglutarate + CoA (R01197, EC 1.2.7.11, 1.2.7.3). Catalysed by 2-oxoglutarate/2-oxoacid ferredoxin oxidoreductase subunit alpha: AXF13_14930; 2-oxoglutarate/2-oxoacid ferredoxin oxidoreductase subunit beta: AXF13_14935; 2-oxoglutarate ferredoxin oxidoreductase subunit delta: AXF13_14925; 2-oxoglutarate ferredoxin oxidoreductase subunit gamma: AXF13_14940.
Step 7: Succinyl-CoA <=> Succinate. ATP + Succinate + CoA <=> ADP + Orthophosphate + Succinyl-CoA (R00405, EC 6.2.1.5). Catalysed by succinyl-CoA synthetase alpha subunit: AXF13_03930; succinyl-CoA synthetase beta subunit: AXF13_03925.
Step 8: Succinate <=> Fumarate. Quinone + Succinate <=> Hydroquinone + Fumarate (R02164, EC 1.3.5.1). Catalysed by succinate dehydrogenase flavoprotein subunit: AXF13_15140; succinate dehydrogenase iron-sulfur subunit: AXF13_13555; succinate dehydrogenase membrane anchor subunit: AXF13_13550; succinate dehydrogenase flavoprotein subunit: AXF13_13545; succinate dehydrogenase iron-sulfur subunit: frdB (AXF13_15145); succinate dehydrogenase subunit C: AXF13_15135.
Step 9: Fumarate <=> (S)-Malate. (S)-Malate <=> Fumarate + H2O (R01082, EC 4.2.1.2). Catalysed by fumarate hydratase subunit alpha: AXF13_15125, AXF13_13565; fumarate hydratase subunit beta: AXF13_15130.
Step 10: (S)-Malate => Oxaloacetate. Reaction R00342 or R00361. No gene is listed for this step.

[Further reactions]
- Pyruvate <=> Acetyl-CoA. 2 Reduced ferredoxin + Acetyl-CoA + CO2 + 2 H+ <=> 2 Oxidized ferredoxin + Pyruvate + CoA (R01196, EC 1.2.7.1, 1.2.7.11). Catalysed by 2-oxoglutarate/2-oxoacid ferredoxin oxidoreductase subunit alpha: AXF13_14930; 2-oxoglutarate/2-oxoacid ferredoxin oxidoreductase subunit beta: AXF13_14935; pyruvate-ferredoxin/flavodoxin oxidoreductase: AXF13_15615.
- Pyruvate => Oxaloacetate. ATP + Pyruvate + HCO3- <=> ADP + Orthophosphate + Oxaloacetate (R00344, EC 6.4.1.1). Catalysed by pyruvate carboxylase: AXF13_06505.

The pathway described above: Citrate cycle (TCA cycle) - Desulfovibrio fairfieldensis
KEGG pathway dfi00020
Class: Metabolism > Carbohydrate metabolism

[Modules complete in this genome]
- Citrate cycle, first carbon oxidation, oxaloacetate => 2-oxoglutarate (M00010)
- Pyruvate oxidation, pyruvate => acetyl-CoA (M00307)
